Lipid IV(A) biosynthesis in Panicum hallii var. hallii

Class: Glycolipid biosynthesis. Proteins placed by automatic annotation (unreviewed entries).

Sub-pathway: lipid IV(A) from (3R)-3-hydroxytetradecanoyl-[acyl-carrier-protein] and UDP-N-acetyl-alpha-D-glucosamine
Step 2 of 6: UDP-3-O-acyl-N-acetylglucosamine deacetylase (EC 3.5.1.108). Genes: GQ55_9G559000 (A0A2T7CFI6)
  a UDP-3-O-[(3R)-3-hydroxyacyl]-N-acetyl-alpha-D-glucosamine + H2O = a UDP-3-O-[(3R)-3-hydroxyacyl]-alpha-D-glucosamine + acetate [RHEA:67816]

Not placed at a step:
Other members. Genes: GQ55_3G458600 (A0A2T7EIS9)
